Pathway: Vitamin B6 metabolism - Micromonospora terminaliae
KEGG pathway mtem00750
Organism: Micromonospora terminaliae (Prokaryotes > Bacteria > Actinomycetota > Micromonospora)
Genes are placed on KEGG's reference pathway by orthology. The organism may not use every step.
Class: Metabolism > Metabolism of cofactors and vitamins

Reactions:
- 2-Oxo-3-hydroxy-4-phosphobutanoate <=> O-Phospho-4-hydroxy-L-threonine. O-Phospho-4-hydroxy-L-threonine + 2-Oxoglutarate <=> 2-Oxo-3-hydroxy-4-phosphobutanoate + L-Glutamate (R05085, EC 2.6.1.52). Catalysed by phosphoserine aminotransferase: GCE86_28180.
- Pyridoxine phosphate => Pyridoxal phosphate. Pyridoxine phosphate + Oxygen <=> Hydrogen peroxide + Pyridoxal phosphate (R00278, EC 1.4.3.5). Catalysed by pyridoxamine 5'-phosphate oxidase: pdxH (GCE86_28190).
- D-Ribose 5-phosphate + D-Glyceraldehyde 3-phosphate + L-Glutamine => Pyridoxal phosphate. D-Ribose 5-phosphate + D-Glyceraldehyde 3-phosphate + L-Glutamine <=> Pyridoxal phosphate + L-Glutamate + 3 H2O + Orthophosphate (R10089, EC 4.3.3.6). Catalysed by pyridoxal 5'-phosphate synthase pdxS subunit: pdxS (GCE86_04740); pyridoxal 5'-phosphate synthase pdxT subunit: pdxT (GCE86_04745).
- O-Phospho-4-hydroxy-L-threonine => 4-Hydroxy-L-threonine. O-Phospho-4-hydroxy-L-threonine + H2O <=> 4-Hydroxy-L-threonine + Orthophosphate (R05086, EC 4.2.3.1). Catalysed by threonine synthase: GCE86_08150, GCE86_20395, GCE86_23380, GCE86_31380.
- Pyridoxine <=> Pyridoxal. Pyridoxine + NADP+ <=> Pyridoxal + NADPH + H+ (R01708, EC 1.1.1.65). Catalysed by pyridoxine 4-dehydrogenase: GCE86_16345, GCE86_17345, GCE86_31080.
- Pyridoxal => Pyridoxal phosphate. ATP + Pyridoxal <=> ADP + Pyridoxal phosphate (R00174, EC 2.7.1.35). Catalysed by pyridoxine kinase: pdxY (GCE86_11200).
- Pyridoxine <=> Pyridoxal. Pyridoxine + Oxygen <=> Pyridoxal + Hydrogen peroxide (R01711, EC 1.4.3.5). Catalysed by pyridoxamine 5'-phosphate oxidase: pdxH.
- Pyridoxine => Pyridoxine phosphate. ATP + Pyridoxine <=> ADP + Pyridoxine phosphate (R01909, EC 2.7.1.35). Catalysed by pyridoxine kinase: pdxY.
- Pyridoxamine phosphate => Pyridoxal phosphate. Pyridoxamine phosphate + H2O + Oxygen <=> Pyridoxal phosphate + Ammonia + Hydrogen peroxide (R00277, EC 1.4.3.5). Catalysed by pyridoxamine 5'-phosphate oxidase: pdxH.
- Pyridoxamine <=> Pyridoxal. Pyridoxamine + H2O + Oxygen <=> Pyridoxal + Ammonia + Hydrogen peroxide (R01710, EC 1.4.3.5). Catalysed by pyridoxamine 5'-phosphate oxidase: pdxH.
- Pyridoxamine => Pyridoxamine phosphate. ATP + Pyridoxamine <=> ADP + Pyridoxamine phosphate (R02493, EC 2.7.1.35). Catalysed by pyridoxine kinase: pdxY.

Modules complete in this genome:
- Pyridoxal phosphate biosynthesis, R5P + glyceraldehyde-3P + glutamine => pyridoxal-P (M00916)
